MapMan bin: Nutrient uptake > transition metal homeostasis > uptake systems > reduction-based strategy > metal ion-chelate reductase (FRO)
Species: Glycine max
Database: MapMan bin assignment (MapMan store resource 533)
Identifier: 25.4.1.1.1
Parent bin: Nutrient uptake > transition metal homeostasis > uptake systems > reduction-based strategy

Genes assigned to this bin (9):
LOC100796460, LOC100790114, glyma.05g041200, LOC100794343, LOC100779692, LOC112998154, LOC100814642, LOC100816560, LOC100804994
